Inositol phosphate metabolism - Lacticaseibacillus styriensis
KEGG pathway lsb00562
Organism: Lacticaseibacillus styriensis (Prokaryotes > Bacteria > Bacilli > Lacticaseibacillus)
Projected from a reference pathway through KEGG orthologs, so not all of it need apply to this organism.
Only part of this genome's gene assignments is listed here.
Class: Metabolism > Carbohydrate metabolism

## Reactions
  2,4,6/3,5-Pentahydroxycyclohexanone <=> 3D-3,5/4-Trihydroxycyclohexane-1,2-dione. 2,4,6/3,5-Pentahydroxycyclohexanone <=> 3D-3,5/4-Trihydroxycyclohexane-1,2-dione + H2O (R02782, EC 4.2.1.44). Catalysed by inosose dehydratase: iolE (LACSTY_000229).
  2-Deoxy-5-keto-D-gluconic acid => 2-Deoxy-5-keto-D-gluconic acid 6-phosphate. 2-Deoxy-5-keto-D-gluconic acid + ATP <=> 2-Deoxy-5-keto-D-gluconic acid 6-phosphate + ADP (R05661, EC 2.7.1.92). Catalysed by 5-dehydro-2-deoxygluconokinase: iolC (LACSTY_000225).
  3-Oxopropanoate => Acetyl-CoA. 3-Oxopropanoate + CoA + NAD+ <=> Acetyl-CoA + CO2 + NADH + H+ (R00705, EC 1.2.1.18, 1.2.1.27). Catalysed by malonate-semialdehyde dehydrogenase (acetylating) / methylmalonate-semialdehyde dehydrogenase: LACSTY_000223.
  3-Oxopropanoate => Acetyl-CoA. 3-Oxopropanoate + CoA + NADP+ <=> Acetyl-CoA + CO2 + NADPH + H+ (R00706, EC 1.2.1.18). Catalysed by malonate-semialdehyde dehydrogenase (acetylating) / methylmalonate-semialdehyde dehydrogenase: LACSTY_000223.
  Glycerone phosphate => D-Glyceraldehyde 3-phosphate. D-Glyceraldehyde 3-phosphate <=> Glycerone phosphate (R01015, EC 5.3.1.1). Catalysed by triosephosphate isomerase (TIM): tpiA (LACSTY_000917).
